L-proline degradation into L-glutamate in Alca torda

Class: Amino-acid degradation. Proteins placed by automatic annotation (unreviewed entries).

Sub-pathway: L-glutamate from L-proline
Step 2 of 2: L-glutamate gamma-semialdehyde dehydrogenase (EC 1.2.1.88). Genes: Aldh4a1 (ALCTOR_R00123, A0A7K6YAS9)
  L-glutamate 5-semialdehyde + NAD(+) + H2O = L-glutamate + NADH + 2 H(+) [RHEA:30235]
